Complex: Predicted complex CRY1-CRY2-FBXL3-PER3
Organism: Homo sapiens
Complex Portal accession: CPX-13068

Components:
PER3 (Period circadian protein homolog 3, UniProt P56645)
CRY1 (Cryptochrome-1, UniProt Q16526)
CRY2 (Cryptochrome-2, UniProt Q49AN0)
FBXL3 (F-box/LRR-repeat protein 3, UniProt Q9UKT7)

hu.MAP: huMAP3_05691.1
Evidence: machine learning method evidence used in automatic assertion (ECO:0008004)